Slc41a1
Organism: Mus musculus (translated from human by orthology)
Evidence: text mining, prediction, high-throughput screens or automatic expansion of pathway diagrams; not curated as such by hand
Identifier: Q8BJA2
Protein name: Solute carrier family 41 member 1

Text-mined or predicted regulation:
- Transcription factors without a cited paper, each regulates transcription of Slc41a1: Ctcf, Egr1, Esr1, Fos, Foxp1, Gata3, Stat1, Tfap2c [PAZAR, DoRothEA confidence D]